Fatty acid biosynthesis in Bathycoccus prasinos

Class: Lipid metabolism. Proteins placed by automatic annotation (unreviewed entries).

Member: 3-oxoacyl-[acyl-carrier-protein] reductase (EC 1.1.1.100). Genes: Bathy01g02150 (K8E9B9)
  a (3R)-hydroxyacyl-[ACP] + NADP(+) = a 3-oxoacyl-[ACP] + NADPH + H(+) [RHEA:17397]
Member: very-long-chain (3R)-3-hydroxyacyl-CoA dehydratase (EC 4.2.1.134). Genes: Bathy03g04510 (K8ECB5), Bathy04g02110 (K8F3X9)
  a very-long-chain (3R)-3-hydroxyacyl-CoA = a very-long-chain (2E)-enoyl-CoA + H2O [RHEA:45812]
